Organism: Lonicera japonica
Source: MapMan bin assignment (PLAZA 5.0)

Genes assigned to this bin (5):
Lj6P350T22, Lj6C358T14, Lj6A353T82, Lj6P352T60, Lj6A353T83

MapMan bin: Cell cycle organisation > mitosis and meiosis > meiotic recombination > meiotic crossover > class II interference-insensitive crossover pathway > MUS81-independent pathway > endonuclease (FAN1)
Identifier: 13.3.5.5.2.2.1
Parent bin: Cell cycle organisation > mitosis and meiosis > meiotic recombination > meiotic crossover > class II interference-insensitive crossover pathway > MUS81-independent pathway
